2608999.3 (emmamglass/ProbioticsAndWomensHealth): Lipoic acid metabolism
Organism: Cupriavidus cauae
3 reactions and 3 genes.
The model file names no subsystems; reactions are grouped by the subsystem or pathway that their identifiers have in BiGG, VMH, KEGG or MetaCyc, so a group may be only a fragment of its pathway.
Gene identifiers with a prefix, such as pcre:NCTC12858_00622, appear to be sequence matches in KEGG and can belong to other species.

1. octanoyl-[acp]:protein N6-octanoyltransferase (rxn07580_c), EC 2.3.1.181
   Apoprotein + Octanoyl-ACP <-> Protein N6-(octanoyl)lysine + H+ + ACP  (cytosol)
   Genes: pcre:NCTC12858_00622 or cgd:CR3_0035

2. ATP:lipoate adenylyltransferase (rxn15699_c), EC 2.7.7.63
   (R)-Lipoic acid + ATP -> PPi + Lipoyl-AMP  (cytosol)
   Genes: rfr:Rfer_3968

3. rxn07585 (rxn07585_c), EC 2.7.7.63
   Lipoyl-AMP + Apoprotein <-> Protein N6-(lipoyl)lysine + AMP + 2 H+  (cytosol)
   Genes: rfr:Rfer_3968